L-isoleucine biosynthesis in Bacillus manliponensis

Class: Amino-acid biosynthesis. Proteins placed by automatic annotation (unreviewed entries).

Sub-pathway: 2-oxobutanoate from L-threonine
Step 1 of 1: threonine ammonia-lyase (EC 4.3.1.19). Genes: ilvA (BAMA_18930, A0A073K072)
  L-threonine = 2-oxobutanoate + NH4(+) [RHEA:22108]

Sub-pathway: L-isoleucine from 2-oxobutanoate
Step 1 of 4: acetolactate synthase (EC 2.2.1.6). Genes: BAMA_13480 (A0A073JZI0), BAMA_13475 (A0A073KDS9)
  2 pyruvate + H(+) = (2S)-2-acetolactate + CO2 [RHEA:25249]
Step 2 of 4: ketol-acid reductoisomerase (NADP(+)) (EC 1.1.1.86); ketol-acid reductoisomerase [NAD(P)(+)] (EC 1.1.1.383). Genes: ilvC (BAMA_13485, A0A073K1T7)
  (2R)-2,3-dihydroxy-3-methylbutanoate + NADP(+) = (2S)-2-acetolactate + NADPH + H(+) [RHEA:22068]
  (2R,3R)-2,3-dihydroxy-3-methylpentanoate + NADP(+) = (S)-2-ethyl-2-hydroxy-3-oxobutanoate + NADPH + H(+) [RHEA:13493]
Step 3 of 4: dihydroxy-acid dehydratase (EC 4.2.1.9). Genes: ilvD (BAMA_13465, A0A073K1N9)
  (2R)-2,3-dihydroxy-3-methylbutanoate = 3-methyl-2-oxobutanoate + H2O [RHEA:24809]
  (2R,3R)-2,3-dihydroxy-3-methylpentanoate = (S)-3-methyl-2-oxopentanoate + H2O [RHEA:27694]
Step 4 of 4: branched-chain-amino-acid transaminase (EC 2.6.1.42). Genes: ilvE (BAMA_13460, A0A073K1T2)
  L-leucine + 2-oxoglutarate = 4-methyl-2-oxopentanoate + L-glutamate [RHEA:18321]
  L-valine + 2-oxoglutarate = 3-methyl-2-oxobutanoate + L-glutamate [RHEA:24813]
  L-isoleucine + 2-oxoglutarate = (S)-3-methyl-2-oxopentanoate + L-glutamate [RHEA:24801]
Step 4 of 4: branched-chain-amino-acid transaminase (EC 2.6.1.42). Genes: BAMA_18375 (A0A073JS95)
  L-valine + 2-oxoglutarate = 3-methyl-2-oxobutanoate + L-glutamate [RHEA:24813]
  L-isoleucine + 2-oxoglutarate = (S)-3-methyl-2-oxopentanoate + L-glutamate [RHEA:24801]
  L-leucine + 2-oxoglutarate = 4-methyl-2-oxopentanoate + L-glutamate [RHEA:18321]
